MapMan bin: RNA processing > spliceosome-mediated pre-mRNA splicing > Exon Junction Complex (EJC) > peripheral components > component *(ACINUS)
Species: Solanum tuberosum
Database: MapMan bin assignment (Mercator4 v7, UniTato)
Identifier: 15.1.8.2.4
Parent bin: RNA processing > spliceosome-mediated pre-mRNA splicing > Exon Junction Complex (EJC) > peripheral components

Genes assigned to this bin (2):
- Soltu.DM.04G028850
- Soltu.DM.04G028860
